MapMan bin: DNA damage response > nonhomologous end-joining (NHEJ) repair > Ku70-Ku80 helicase complex > component KU70
Species: Brassica oleracea
Database: MapMan bin assignment (PLAZA 5.0)
Identifier: 14.4.1.1
Parent bin: DNA damage response > nonhomologous end-joining (NHEJ) repair > Ku70-Ku80 helicase complex

Genes assigned to this bin (1):
- BolC5t30234H
